A KEGG organism pathway
Organism: Sphingopyxis terrae subsp. terrae (Prokaryotes > Bacteria > Alphaproteobacteria > Sphingopyxis)
Projected from a reference pathway through KEGG orthologs, so not all of it need apply to this organism.

Reactions
4-Maleylacetoacetate <=> 4-Fumarylacetoacetate (R03181, EC 5.2.1.2). Catalysed by maleylacetoacetate isomerase: AOA14_17230.
4-Fumarylacetoacetate => Fumarate + Acetoacetate. Acetoacetate + Fumarate <=> 4-Fumarylacetoacetate + H2O (R01364, EC 3.7.1.2). Catalysed by fumarylacetoacetate (FAA) hydrolase: AOA14_13930.
Acrylamide => Acrylic acid. Acrylic acid + Ammonia <=> Acrylamide + H2O (R05551, EC 3.5.1.4). Catalysed by amidase: AOA14_04950, AOA14_11590.
2-Phenylacetamide => Phenylacetic acid. 2-Phenylacetamide + H2O <=> Phenylacetic acid + Ammonia (R02540, EC 3.5.1.4). Catalysed by amidase: AOA14_04950, AOA14_11590.

The pathway described above: Styrene degradation - Sphingopyxis terrae subsp. terrae
KEGG pathway ster00643
Class: Metabolism > Xenobiotics biodegradation and metabolism
